AGORA2 Brachyspira aalborgi PC3997IV: Tyrosine metabolism
Organism: Brachyspira aalborgi PC3997IV
3 reactions and 4 genes.

1. prephenate dehydrogenase (PPND), EC 1.3.1.12
   NAD+ + Prephenate -> 3-(4-hydroxyphenyl)pyruvate + CO2 + NADH  (cytosol)
   Genes: Brachyspira_aalborgi_PC3997IV__.RAST.CDS.1570

2. Tyrosine Transaminase (TYRTA), EC 2.6.1.1, 2.6.1.5, 2.6.1.57, 2.6.1.9
   2-Oxoglutarate + L-tyrosine <-> 3-(4-hydroxyphenyl)pyruvate + L-glutamate  (cytosol)
   Genes: (Brachyspira_aalborgi_PC3997IV__.RAST.CDS.1144 or Brachyspira_aalborgi_PC3997IV__.RAST.CDS.675) or (unknown gene and Brachyspira_aalborgi_PC3997IV__.RAST.CDS.1926)

3. PrephenateNADP+ oxidoreductase(decarboxylating) (PPND2), EC 1.3.1.13
   NADP+ + Prephenate -> 3-(4-hydroxyphenyl)pyruvate + CO2 + NADPH  (cytosol)
   Genes: Brachyspira_aalborgi_PC3997IV__.RAST.CDS.1570